Lipid IV(A) biosynthesis in Chryseobacterium aquaticum

Class: Glycolipid biosynthesis. Proteins placed by automatic annotation (unreviewed entries).

Sub-pathway: lipid IV(A) from (3R)-3-hydroxytetradecanoyl-[acyl-carrier-protein] and UDP-N-acetyl-alpha-D-glucosamine
Step 2 of 6: UDP-3-O-acyl-N-acetylglucosamine deacetylase (EC 3.5.1.108); 3-hydroxyacyl-[acyl-carrier-protein] dehydratase (EC 4.2.1.59). Genes: fabZ (AR438_00320, A0A0Q3KCL1)
  a UDP-3-O-[(3R)-3-hydroxyacyl]-N-acetyl-alpha-D-glucosamine + H2O = a UDP-3-O-[(3R)-3-hydroxyacyl]-alpha-D-glucosamine + acetate [RHEA:67816]
  a (3R)-hydroxyacyl-[ACP] = a (2E)-enoyl-[ACP] + H2O [RHEA:13097]
Step 6 of 6: tetraacyldisaccharide 4'-kinase (EC 2.7.1.130). Genes: lpxK (AR438_05480, A0A0Q3SMY3)
  a lipid A disaccharide + ATP = a lipid IVA + ADP + H(+) [RHEA:67840]
